Ether lipid metabolism - Humisphaera borealis
KEGG pathway hbs00565
Organism: Humisphaera borealis (Prokaryotes > Bacteria > Planctomycetota > Humisphaera)
Genes are placed on KEGG's reference pathway by orthology. The organism may not use every step.
Class: Metabolism > Lipid metabolism

Reactions:
* O-1-Alk-1-enyl-2-acyl-sn-glycero-3-phosphoethanolamine => 1-(1-Alkenyl)-sn-glycero-3-phosphoethanolamine. O-1-Alk-1-enyl-2-acyl-sn-glycero-3-phosphoethanolamine + H2O <=> 1-(1-Alkenyl)-sn-glycero-3-phosphoethanolamine + Carboxylate (R07379, EC 3.1.1.4). Catalysed by phospholipase A1/A2: IPV69_10435.
* 1-Radyl-2-acyl-sn-glycero-3-phosphocholine => 1-Organyl-2-lyso-sn-glycero-3-phosphocholine. 1-Radyl-2-acyl-sn-glycero-3-phosphocholine + H2O <=> 1-Organyl-2-lyso-sn-glycero-3-phosphocholine + Carboxylate (R07387, EC 3.1.1.4). Catalysed by phospholipase A1/A2: IPV69_10435.
